Pentose phosphate pathway in Cryptobacterium curtum DSM 15641

Genome GCF_000023845.1 (Actinomycetota); 4 of 8 orthologous groups present.

- Pgl, 6-phosphogluconolactonase (COG0363; EC 3.1.1.31): CCUR_RS03350 (WP_012803074.1, 249 aa)
- Rpe, Ribulose-5-phosphate 3-epimerase (COG0036; EC 5.1.3.1): CCUR_RS03435 (WP_012803091.1, 230 aa)
- RpiB, Ribose 5-phosphate isomerase B (COG0698; EC 5.3.1.6): CCUR_RS06040 (WP_015778763.1, 144 aa)
- TalB, Transaldolase (COG0176; EC 2.2.1.2): CCUR_RS04605 (WP_012803315.1, 226 aa)
Not found in this genome: Zwf (COG0364), Gnd (COG0362), RpiA (COG0120), TktA (COG0021)
